Gut microbiome atlas model msp_0124: Tyrosine metabolism
Organism: Candidatus Cibiobacter qucibialis (metagenomic species pangenome msp_0124)
12 reactions.
The model file names no subsystems; reactions are grouped by the subsystem or pathway that their identifiers have in BiGG, VMH, KEGG or MetaCyc, so a group may be only a fragment of its pathway.

1. 3-Fumarylpyruvate acylhydrolase, EC 3.7.1.5
   H2O + 3-Fumarylpyruvate → Pyruvate + H+ + Fumarate  (cytosol)

2. S-Adenosyl-L-methionine:catechol O-methyltransferase, EC 2.1.1.6
   S-Adenosyl-L-methionine + Arterenol → S-Adenosyl-homocysteine + H+ + L-Normetanephrine  (cytosol)

3. S-Adenosyl-L-methionine:catechol O-methyltransferase, EC 2.1.1.6
   S-Adenosyl-L-methionine + Homoprotocatechuate ⇌ S-Adenosyl-homocysteine + H+ + Homovanillate  (cytosol)

4. S-Adenosyl-L-methionine:catechol O-methyltransferase, EC 2.1.1.6
   S-Adenosyl-L-methionine + Dihydroxymandelic acid ⇌ S-Adenosyl-homocysteine + H+ + Vanillylmandelic acid  (cytosol)

5. 4-Hydroxyphenylacetate:CoA ligase (AMP-forming), EC 6.2.1.30, 6.2.1.-
   ATP + CoA + H+ + 4-Hydroxyphenylacetate → PPi + AMP + 4-Hydroxyphenylacetyl-CoA  (cytosol)

6. S-Adenosyl-L-methionine:catechol O-methyltransferase, EC 2.1.1.6
   S-Adenosyl-L-methionine + L-Adrenaline → S-Adenosyl-homocysteine + H+ + L-Metanephrine  (cytosol)

7. S-Adenosyl-L-methionine:catechol O-methyltransferase, EC 2.1.1.6
   S-Adenosyl-L-methionine + Dopamine → S-Adenosyl-homocysteine + H+ + 3-Methoxytyramine  (cytosol)

8. 5-carboxymethyl-2-hydroxymuconic-semialdehyde:NAD+ oxidoreductase, EC 1.2.1.45, 1.2.1.60
   H2O + NAD + 5-Carboxymethyl-2-hydroxymuconic semialdehyde → NADH + 2 H+ + 5-Carboxymethyl-2-hydroxymuconate  (cytosol)

9. 5-Carboxymethyl-2-hydroxymuconate, EC 5.3.3.10
   5-Carboxymethyl-2-hydroxymuconate → 5-Carboxy-2-oxohept-3-enedioate  (cytosol)

10. S-Adenosyl-L-methionine:catechol O-methyltransferase, EC 2.1.1.6
   S-Adenosyl-L-methionine + 3,4-Dihydroxyphenylethyleneglycol → S-Adenosyl-homocysteine + H+ + 3-Methoxy-4-hydroxyphenylethyleneglycol  (cytosol)

11. 2,4-dihydroxyhept-2-enedioate hydro-lyase, EC 4.2.1.-
   H2O + 2-Hydroxyhepta-2,4-dienedioate ⇌ 2,4-Dihydroxyhept-2-enedioate  (cytosol)

12. rxn02883, EC 4.2.1.-
   2,4-Dihydroxyhept-2-enedioate → H2O + 2-Oxohept-3-enedioate  (cytosol)